Lipoprotein biosynthesis (signal peptide cleavage) in Streptomyces radiopugnans

Class: Protein modification. Proteins placed by automatic annotation (unreviewed entries).

Other members. Genes: lspA (SAMN05216481_101752, A0A1H8ZWP7)
